A0A8I6AT50
Organism: Rattus norvegicus (translated from human by orthology)
Identifier: A0A8I6AT50

Regulation collected from pathway and interaction resources:
Adm (Pro-adrenomedullin) activates A0A8I6AT50 [CellTalkDB, Fantom5, HPMR, Ramilowski2015, Wang, iTALK; PMID 7592696]
Signalling regulators without a cited paper, each activates A0A8I6AT50: Grk2 [Cui2007, Wang]
A0A0G2JSI8 regulates transcription of A0A8I6AT50 [HTRIdb; PMID 20610535]